Galactose metabolism in Ophiocordyceps camponoti-rufipedis

Class: Carbohydrate metabolism. Proteins placed by automatic annotation (unreviewed entries).

Member: galactokinase (EC 2.7.1.6). Genes: CDD80_6427 (A0A2C5YS03)
  alpha-D-galactose + ATP = alpha-D-galactose 1-phosphate + ADP + H(+) [RHEA:13553]
Member: UDP-glucose--hexose-1-phosphate uridylyltransferase (EC 2.7.7.12). Genes: CDD80_3521 (A0A2C5Z203)
  alpha-D-galactose 1-phosphate + UDP-alpha-D-glucose = alpha-D-glucose 1-phosphate + UDP-alpha-D-galactose [RHEA:13989]
Member: UDP-glucose 4-epimerase (EC 5.1.3.2). Genes: CDD80_3010 (A0A2C5Z0K0)
  UDP-alpha-D-glucose = UDP-alpha-D-galactose [RHEA:22168]
